Lipoprotein biosynthesis (signal peptide cleavage) in Texcoconibacillus texcoconensis

Class: Protein modification. Proteins placed by automatic annotation (unreviewed entries).

Other members. Genes: lspA (HNQ41_000292, A0A840QLB1)
